A KEGG organism pathway
Organism: Cutibacterium granulosum (Prokaryotes > Bacteria > Actinomycetota > Cutibacterium)
The steps and any description are KEGG's general ones. This genome's genes are matched to them by orthology.

Reaction sequence 1
1. Propanoyl-CoA => (S)-Methylmalonyl-CoA. ATP + Propanoyl-CoA + HCO3- <=> ADP + Orthophosphate + (S)-Methylmalonyl-CoA (R01859, EC 6.4.1.3). Catalysed by propionyl-CoA carboxylase beta subunit: accD5 (4412665_01714); acetyl-CoA/propionyl-CoA/long-chain acyl-CoA carboxylase, biotin carboxylase, biotin carboxyl carrier protein: accC (4412665_01721).
2. (S)-Methylmalonyl-CoA <=> (R)-Methylmalonyl-CoA. (R)-Methylmalonyl-CoA <=> (S)-Methylmalonyl-CoA (R02765, EC 5.1.99.1). Catalysed by methylmalonyl-CoA/ethylmalonyl-CoA epimerase: 4412665_01386.
3. (R)-Methylmalonyl-CoA <=> Succinyl-CoA (R00833, EC 5.4.99.2). Catalysed by methylmalonyl-CoA mutase: mutA (4412665_00913), mutB (4412665_00914).

Further reactions
  L-Leucine <=> 4-Methyl-2-oxopentanoate. L-Leucine + 2-Oxoglutarate <=> 4-Methyl-2-oxopentanoate + L-Glutamate (R01090, EC 2.6.1.42). Catalysed by branched-chain amino acid aminotransferase: ilvE_2 (4412665_01494).
  4-Methyl-2-oxopentanoate + Thiamin diphosphate => 3-Methyl-1-hydroxybutyl-ThPP. 4-Methyl-2-oxopentanoate + Thiamin diphosphate <=> 3-Methyl-1-hydroxybutyl-ThPP + CO2 (R07601, EC 1.2.4.4). Catalysed by 2-oxoisovalerate dehydrogenase E1 component subunit alpha: pdhA (4412665_00329); 2-oxoisovalerate dehydrogenase E1 component subunit beta: pdhB (4412665_00328).
  3-Methyl-1-hydroxybutyl-ThPP + Enzyme N6-(lipoyl)lysine <=> [Dihydrolipoyllysine-residue (2-methylpropanoyl)transferase] S-(3-methylbutanoyl)dihydrolipoyllysine + Thiamin diphosphate (R07602, EC 1.2.4.4). Catalysed by 2-oxoisovalerate dehydrogenase E1 component subunit alpha: pdhA; 2-oxoisovalerate dehydrogenase E1 component subunit beta: pdhB.
  [Dihydrolipoyllysine-residue (2-methylpropanoyl)transferase] S-(3-methylbutanoyl)dihydrolipoyllysine => 3-Methylbutanoyl-CoA + Enzyme N6-(dihydrolipoyl)lysine. 3-Methylbutanoyl-CoA + Enzyme N6-(dihydrolipoyl)lysine <=> CoA + [Dihydrolipoyllysine-residue (2-methylpropanoyl)transferase] S-(3-methylbutanoyl)dihydrolipoyllysine (R04097, EC 2.3.1.168). Catalysed by 2-oxoisovalerate dehydrogenase E2 component (dihydrolipoyl transacylase): pdhC (4412665_00327).
  Enzyme N6-(dihydrolipoyl)lysine => Enzyme N6-(lipoyl)lysine. Enzyme N6-(dihydrolipoyl)lysine + NAD+ <=> Enzyme N6-(lipoyl)lysine + NADH + H+ (R07618, EC 1.8.1.4). Catalysed by dihydrolipoyl dehydrogenase: lpd (4412665_01290).
  3-Methyl-2-oxobutanoic acid + Thiamin diphosphate => 2-Methyl-1-hydroxypropyl-ThPP. 3-Methyl-2-oxobutanoic acid + Thiamin diphosphate <=> 2-Methyl-1-hydroxypropyl-ThPP + CO2 (R07599, EC 1.2.4.4). Catalysed by 2-oxoisovalerate dehydrogenase E1 component subunit alpha: pdhA; 2-oxoisovalerate dehydrogenase E1 component subunit beta: pdhB.
  2-Methyl-1-hydroxypropyl-ThPP + Enzyme N6-(lipoyl)lysine <=> [Dihydrolipoyllysine-residue (2-methylpropanoyl)transferase] S-(2-methylpropanoyl)dihydrolipoyllysine + Thiamin diphosphate (R07600, EC 1.2.4.4). Catalysed by 2-oxoisovalerate dehydrogenase E1 component subunit alpha: pdhA; 2-oxoisovalerate dehydrogenase E1 component subunit beta: pdhB.
  (S)-3-Methyl-2-oxopentanoic acid + Thiamin diphosphate => 2-Methyl-1-hydroxybutyl-ThPP. (S)-3-Methyl-2-oxopentanoic acid + Thiamin diphosphate <=> 2-Methyl-1-hydroxybutyl-ThPP + CO2 (R07603, EC 1.2.4.4). Catalysed by 2-oxoisovalerate dehydrogenase E1 component subunit alpha: pdhA; 2-oxoisovalerate dehydrogenase E1 component subunit beta: pdhB.
  Enzyme N6-(lipoyl)lysine + 2-Methyl-1-hydroxybutyl-ThPP => [Dihydrolipoyllysine-residue (2-methylpropanoyl)transferase] S-(2-methylbutanoyl)dihydrolipoyllysine + Thiamin diphosphate. 2-Methyl-1-hydroxybutyl-ThPP + Enzyme N6-(lipoyl)lysine <=> [Dihydrolipoyllysine-residue (2-methylpropanoyl)transferase] S-(2-methylbutanoyl)dihydrolipoyllysine + Thiamin diphosphate (R07604, EC 1.2.4.4). Catalysed by 2-oxoisovalerate dehydrogenase E1 component subunit alpha: pdhA; 2-oxoisovalerate dehydrogenase E1 component subunit beta: pdhB.
  [Dihydrolipoyllysine-residue (2-methylpropanoyl)transferase] S-(2-methylbutanoyl)dihydrolipoyllysine => (S)-2-Methylbutanoyl-CoA + Enzyme N6-(dihydrolipoyl)lysine. (S)-2-Methylbutanoyl-CoA + Enzyme N6-(dihydrolipoyl)lysine <=> CoA + [Dihydrolipoyllysine-residue (2-methylpropanoyl)transferase] S-(2-methylbutanoyl)dihydrolipoyllysine (R03174, EC 2.3.1.168). Catalysed by 2-oxoisovalerate dehydrogenase E2 component (dihydrolipoyl transacylase): pdhC.
  [Dihydrolipoyllysine-residue (2-methylpropanoyl)transferase] S-(2-methylpropanoyl)dihydrolipoyllysine => 2-Methylpropanoyl-CoA + Enzyme N6-(dihydrolipoyl)lysine. 2-Methylpropanoyl-CoA + Enzyme N6-(dihydrolipoyl)lysine <=> CoA + [Dihydrolipoyllysine-residue (2-methylpropanoyl)transferase] S-(2-methylpropanoyl)dihydrolipoyllysine (R02662, EC 2.3.1.168). Catalysed by 2-oxoisovalerate dehydrogenase E2 component (dihydrolipoyl transacylase): pdhC.
  L-Valine <=> 3-Methyl-2-oxobutanoic acid. L-Valine + 2-Oxoglutarate <=> 3-Methyl-2-oxobutanoic acid + L-Glutamate (R01214, EC 2.6.1.42). Catalysed by branched-chain amino acid aminotransferase: ilvE_2.
  L-Isoleucine <=> (S)-3-Methyl-2-oxopentanoic acid. L-Isoleucine + 2-Oxoglutarate <=> (S)-3-Methyl-2-oxopentanoic acid + L-Glutamate (R02199, EC 2.6.1.42). Catalysed by branched-chain amino acid aminotransferase: ilvE_2.

Name of this pathway: Valine, leucine and isoleucine degradation - Cutibacterium granulosum
KEGG pathway cgrn00280
Class: Metabolism > Amino acid metabolism
